# Protein homeostasis > ubiquitin-proteasome system > ubiquitin-fold protein conjugation > ubiquitin conjugation (ubiquitylation) > ubiquitin-ligase E3 activities > RING-domain E3 ligase activities > RING-H2-class ligase activities > ubiquitin protein ligase (BRIZ)

Organism: Acer truncatum
Source: MapMan bin assignment (PLAZA 5.0)

Genes assigned to this bin (2):
- Atru.chr1.1502
- Atru.chr7.1114

Identifier: 19.2.2.1.4.3.3.4
Parent bin: Protein homeostasis > ubiquitin-proteasome system > ubiquitin-fold protein conjugation > ubiquitin conjugation (ubiquitylation) > ubiquitin-ligase E3 activities > RING-domain E3 ligase activities > RING-H2-class ligase activities
